Pathway: Cysteine and methionine metabolism - Methanosarcina acetivorans
KEGG pathway mac00270
Organism: Methanosarcina acetivorans (Prokaryotes > Archaea > Methanobacteriota > Methanosarcina)
Projected from a reference pathway through KEGG orthologs, so not all of it need apply to this organism.
Class: Metabolism > Amino acid metabolism

Cysteine biosynthesis, serine => cysteine (module M00021, complete in this genome):
Step 1: L-Serine <=> O-Acetyl-L-serine. L-Serine + Acetyl-CoA <=> O-Acetyl-L-serine + CoA (R00586, EC 2.3.1.30). Catalysed by serine O-acetyltransferase: MA_2721, MA_2737, cysE (MA_3442).
Step 2: O-Acetyl-L-serine + Hydrogen sulfide => L-Cysteine. O-Acetyl-L-serine + Hydrogen sulfide <=> L-Cysteine + Acetate (R00897, EC 2.5.1.47). Catalysed by cysteine synthase: cysK (MA_2720).

Methionine biosynthesis, aspartate => homoserine => methionine (module M00017, partly present):
Step 1: L-Aspartate => 4-Phospho-L-aspartate. ATP + L-Aspartate <=> ADP + 4-Phospho-L-aspartate (R00480, EC 2.7.2.4). Catalysed by aspartate kinase: MA_0131.
Step 2: 4-Phospho-L-aspartate => L-Aspartate 4-semialdehyde. L-Aspartate 4-semialdehyde + Orthophosphate + NADP+ <=> 4-Phospho-L-aspartate + NADPH + H+ (R02291, EC 1.2.1.11). Catalysed by aspartate-semialdehyde dehydrogenase: asd (MA_0430).
Step 3: L-Aspartate 4-semialdehyde <=> L-Homoserine. L-Homoserine + NAD+ <=> L-Aspartate 4-semialdehyde + NADH + H+ (R01773, EC 1.1.1.3). Catalysed by homoserine dehydrogenase: MA_2572. Alternatively: L-Homoserine + NADP+ <=> L-Aspartate 4-semialdehyde + NADPH + H+ (R01775, EC 1.1.1.3). Catalysed by homoserine dehydrogenase: MA_2572.
Step 4: L-Homoserine <=> O-Succinyl-L-homoserine. Succinyl-CoA + L-Homoserine <=> CoA + O-Succinyl-L-homoserine (R01777, EC 2.3.1.46). Catalysed by homoserine O-acetyltransferase/O-succinyltransferase: metA (MA_2714).
Step 5: O-Succinyl-L-homoserine => L-Cystathionine. Reaction R03260. No gene is listed for this step.
Step 6: From the product of step 3: L-Homoserine => O-Phospho-L-homoserine. Reaction R01771. No gene is listed for this step.
Step 7: O-Phospho-L-homoserine => L-Cystathionine. Reaction R13363. No gene is listed for this step.
Step 8: L-Cystathionine => L-Homocysteine. Reaction R01286. No gene is listed for this step.
Step 9: L-Homocysteine => L-Methionine. 5-Methyltetrahydropteroyltri-L-glutamate + L-Homocysteine <=> Tetrahydropteroyltri-L-glutamate + L-Methionine (R04405, EC 2.1.1.14). Catalysed by 5-methyltetrahydropteroyltriglutamate--homocysteine methyltransferase: MA_0053, MA_0054, metE (MA_3549).

Further reactions:
L-Methionine => S-Adenosyl-L-methionine. Orthophosphate + Diphosphate + S-Adenosyl-L-methionine <=> ATP + L-Methionine + H2O (R00177, EC 2.5.1.6). Catalysed by S-adenosylmethionine synthetase: mat (MA_0216), mat (MA_0962).
S-Methyl-5-thio-D-ribose 1-phosphate <=> S-Methyl-5-thio-D-ribulose 1-phosphate (R04420, EC 5.3.1.23). Catalysed by methylthioribose-1-phosphate isomerase: eif2B1 (MA_0076).
S-Adenosyl-L-methionine <=> S-Adenosyl-L-homocysteine (R10404, EC 2.1.1.-). Catalysed by putative AdoMet-dependent methyltransferase: MA_0148.
L-Methionine => Methanethiol. L-Methionine + H2O <=> Methanethiol + Ammonia + 2-Oxobutanoate (R00654, EC 4.4.1.11). Catalysed by methionine-gamma-lyase: mgl (MA_2532).
Methanethiol => L-Methionine. O-Acetyl-L-homoserine + Methanethiol <=> L-Methionine + Acetate (R00651, EC 2.5.1.49). Catalysed by O-acetylhomoserine (thiol)-lyase: metY (MA_2715).
5'-Methylthioadenosine => 5'-S-Methyl-5'-thioinosine. 5'-Methylthioadenosine + H2O <=> 5'-S-Methyl-5'-thioinosine + Ammonia (R09660, EC 3.5.4.31). Catalysed by 5-methylthioadenosine/S-adenosylhomocysteine deaminase: MA_1276.
5'-S-Methyl-5'-thioinosine => S-Methyl-5-thio-D-ribose 1-phosphate. 5'-S-Methyl-5'-thioinosine + Orthophosphate <=> Hypoxanthine + S-Methyl-5-thio-D-ribose 1-phosphate (R09668, EC 2.4.2.44). Catalysed by 5'-methylthioinosine phosphorylase: MA_1409.
L-Aspartate 4-semialdehyde => L-Homocysteine. Hydrogen sulfide + L-Aspartate 4-semialdehyde + 2 Reduced ferredoxin + 2 H+ <=> L-Homocysteine + H2O + 2 Oxidized ferredoxin (R12505, EC 2.8.1.16). Catalysed by L-aspartate semialdehyde sulfurtransferase: MA_1821; L-aspartate semialdehyde sulfurtransferase ferredoxin: MA_1822.
L-Homocysteine => S-Inosyl-L-homocysteine. S-Inosyl-L-homocysteine + H2O <=> Inosine + L-Homocysteine (R12588, EC 3.13.1.9). Catalysed by S-inosyl-L-homocysteine hydrolase: ahcY2 (MA_1275).
S-Inosyl-L-homocysteine => S-Adenosyl-L-homocysteine. S-Adenosyl-L-homocysteine + H2O <=> S-Inosyl-L-homocysteine + Ammonia (R00193, EC 3.5.4.28). Catalysed by 5-methylthioadenosine/S-adenosylhomocysteine deaminase: MA_1276.
L-Homoserine => O-Acetyl-L-homoserine. Acetyl-CoA + L-Homoserine <=> CoA + O-Acetyl-L-homoserine (R01776, EC 2.3.1.31). Catalysed by homoserine O-acetyltransferase/O-succinyltransferase: metA.
O-Acetyl-L-homoserine => L-Homocysteine. O-Acetyl-L-homoserine + Hydrogen sulfide <=> L-Homocysteine + Acetate (R01287, EC 2.5.1.49). Catalysed by O-acetylhomoserine (thiol)-lyase: metY.
O-Acetyl-L-homoserine => L-Homocysteine. O-Acetyl-L-homoserine + Thiosulfate + Thioredoxin + H+ <=> L-Homocysteine + Sulfite + Thioredoxin disulfide + Acetate (R02026). Catalysed by O-acetylhomoserine (thiol)-lyase: metY.
2-Oxobutanoate <=> (S)-2-Aminobutanoate. (S)-2-Aminobutanoate + 2-Oxoglutarate <=> 2-Oxobutanoate + L-Glutamate (R10991, EC 2.6.1.42). Catalysed by branched-chain amino acid aminotransferase: ilvE (MA_4349).
3-Sulfino-L-alanine => 3-Sulfinylpyruvate. 3-Sulfino-L-alanine + 2-Oxoglutarate <=> 3-Sulfinylpyruvate + L-Glutamate (R02619, EC 2.6.1.1). Catalysed by aspartate aminotransferase: MA_1385, aspB (MA_1819).
L-Cysteine <=> Mercaptopyruvate. L-Cysteine + 2-Oxoglutarate <=> Mercaptopyruvate + Glutamate (R00896, EC 2.6.1.1). Catalysed by aspartate aminotransferase: MA_1385, aspB.
L-Cysteate <=> 3-Sulfopyruvate. L-Cysteate + 2-Oxoglutarate <=> 3-Sulfopyruvate + L-Glutamate (R02433, EC 2.6.1.1). Catalysed by aspartate aminotransferase: MA_1385, aspB.
O-Phospho-L-serine <=> 3-Phosphonooxypyruvate. O-Phospho-L-serine + 2-Oxoglutarate <=> 3-Phosphonooxypyruvate + L-Glutamate (R04173, EC 2.6.1.52). Catalysed by phosphoserine aminotransferase: serC (MA_2304).
3-Phosphonooxypyruvate <=> 3-Phospho-D-glycerate. 3-Phospho-D-glycerate + NAD+ <=> 3-Phosphonooxypyruvate + NADH + H+ (R01513, EC 1.1.1.95). Catalysed by D-3-phosphoglycerate dehydrogenase / 2-oxoglutarate reductase: serA (MA_0592).
O-Phospho-L-serine => L-Cysteine. O-Phospho-L-serine + Hydrogen sulfide <=> L-Cysteine + Orthophosphate (R07274, EC 2.5.1.47). Catalysed by cysteine synthase: cysK.
(2R)-3-Sulfolactate <=> 3-Sulfopyruvate. (2R)-3-Sulfolactate + NAD+ <=> 3-Sulfopyruvate + NADH + H+ (R07136, EC 1.1.1.37). Catalysed by malate dehydrogenase: MA_0819.

Modules complete in this genome:
Cysteine biosynthesis, serine => cysteine (M00021)
